A KEGG organism pathway
Organism: Chryseobacterium scophthalmum (Prokaryotes > Bacteria > Bacteroidota > Chryseobacterium)
The steps and any description are KEGG's general ones. This genome's genes are matched to them by orthology.
Only part of this genome's gene assignments is listed here.

Reactions:
* Homogentisate => 4-Maleylacetoacetate. Homogentisate + Oxygen <=> 4-Maleylacetoacetate (R02519, EC 1.13.11.5). Catalysed by homogentisate 1,2-dioxygenase: ACLB9Y_02645.
* 4-Fumarylacetoacetate => Fumarate + Acetoacetate. Acetoacetate + Fumarate <=> 4-Fumarylacetoacetate + H2O (R01364, EC 3.7.1.2). Catalysed by fumarylacetoacetase: fahA (ACLB9Y_02620).

Name of this pathway: Styrene degradation - Chryseobacterium scophthalmum
KEGG pathway csco00643
Class: Metabolism > Xenobiotics biodegradation and metabolism
